Butanoate metabolism in Aestuariibacter salexigens DSM 15300
Subsystem of EMBL GEMs Aestuariibacter salexigens DSM 15300, a genome-scale metabolic model of Aestuariibacter salexigens DSM 15300. It holds 3 reactions and 2 genes.
The model file names no subsystems; reactions are grouped by the subsystem or pathway that their identifiers have in BiGG, VMH, KEGG or MetaCyc, so a group may be only a fragment of its pathway.

reaction | equation | compartment | EC | gene rule | PMID
BTDD_RR: R R  butanediol dehydrogenase | Nicotinamide adenine dinucleotide + R R 2 3 Butanediol <=> H+ + Nicotinamide adenine dinucleotide - reduced + R Acetoin | cytosol | 1.1.1.4 | WP_026377296.1 | -
ACTDa: Acetoin dehydrogenase | Nicotinamide adenine dinucleotide phosphate + R Acetoin => H+ + Nicotinamide adenine dinucleotide phosphate - reduced + Diacetyl | cytosol | - | WP_026377144.1 | -
HCO3E: HCO3 equilibration reaction | CO2 + H2O <=> H+ + Bicarbonate | cytosol | 4.2.1.1 | none (spontaneous) | -